Propanoate degradation in Stappia taiwanensis

Class: Organic acid metabolism. Proteins placed by automatic annotation (unreviewed entries).

Member: methylisocitrate lyase (EC 4.1.3.30). Genes: prpB (H1W37_19930, A0A838Y4Q6)
  (2S,3R)-3-hydroxybutane-1,2,3-tricarboxylate = pyruvate + succinate [RHEA:16809]
